XMP biosynthesis via de novo pathway in Novosphingobium subterraneum

Class: Purine metabolism. Proteins placed by automatic annotation (unreviewed entries).

Sub-pathway: XMP from IMP
Step 1 of 1: IMP dehydrogenase (EC 1.1.1.205). Genes: guaB (NJ75_02040, A0A0B9A838)
  IMP + NAD(+) + H2O = XMP + NADH + H(+) [RHEA:11708]
